# Glycolysis / Gluconeogenesis - Aspergillus flavus
KEGG pathway afv00010
Organism: Aspergillus flavus (Eukaryotes > Fungi > Ascomycetes > Eurotiomycetes)
Genes are placed on KEGG's reference pathway by orthology. The organism may not use every step.
Class: Metabolism > Carbohydrate metabolism

Glycolysis (Embden-Meyerhof pathway), glucose => pyruvate (module M00001, complete in this genome)
(1) alpha-D-Glucose => alpha-D-Glucose 6-phosphate. ATP + alpha-D-Glucose <=> ADP + alpha-D-Glucose 6-phosphate (R01786, EC 2.7.1.1). Catalysed by hexokinase: AFLA_002775, AFLA_009327, AFLA_012843.
(2) alpha-D-Glucose 6-phosphate <=> D-Fructose 6-phosphate (R13199, EC 5.3.1.9). Catalysed by glucose-6-phosphate isomerase: AFLA_008062.
(3) D-Fructose 6-phosphate => D-Fructose 1,6-bisphosphate. ATP + D-Fructose 6-phosphate <=> ADP + D-Fructose 1,6-bisphosphate (R00756, EC 2.7.1.11). Catalysed by 6-phosphofructokinase 1: AFLA_000288, AFLA_013924.
(4) D-Fructose 1,6-bisphosphate <=> Glycerone phosphate + D-Glyceraldehyde 3-phosphate (R01068, EC 4.1.2.13). Catalysed by fructose-bisphosphate aldolase, class II: AFLA_000958, AFLA_004982, AFLA_008460, AFLA_011034, AFLA_011301, AFLA_013994.
(5) Glycerone phosphate <=> D-Glyceraldehyde 3-phosphate. D-Glyceraldehyde 3-phosphate <=> Glycerone phosphate (R01015, EC 5.3.1.1). Catalysed by triosephosphate isomerase (TIM): AFLA_005736, AFLA_009700.
(6) D-Glyceraldehyde 3-phosphate <=> 3-Phospho-D-glyceroyl phosphate. D-Glyceraldehyde 3-phosphate + Orthophosphate + NAD+ <=> 3-Phospho-D-glyceroyl phosphate + NADH + H+ (R01061, EC 1.2.1.12). Catalysed by glyceraldehyde 3-phosphate dehydrogenase (phosphorylating): AFLA_000355, AFLA_007799, AFLA_010397.
(7) 3-Phospho-D-glyceroyl phosphate <=> 3-Phospho-D-glycerate. ATP + 3-Phospho-D-glycerate <=> ADP + 3-Phospho-D-glyceroyl phosphate (R01512, EC 2.7.2.3). Catalysed by phosphoglycerate kinase: AFLA_008875.
(8) 3-Phospho-D-glycerate <=> 2-Phospho-D-glycerate. 2-Phospho-D-glycerate <=> 3-Phospho-D-glycerate (R01518, EC 5.4.2.12). Catalysed by 2,3-bisphosphoglycerate-independent phosphoglycerate mutase: AFLA_004125.
(9) 2-Phospho-D-glycerate <=> Phosphoenolpyruvate. 2-Phospho-D-glycerate <=> Phosphoenolpyruvate + H2O (R00658, EC 4.2.1.11). Catalysed by enolase 1/2/3: AFLA_001643.
(10) Phosphoenolpyruvate => Pyruvate. ATP + Pyruvate <=> ADP + Phosphoenolpyruvate (R00200, EC 2.7.1.40). Catalysed by pyruvate kinase: AFLA_004385.

Gluconeogenesis, oxaloacetate => fructose-6P (module M00003, complete in this genome)
(1) Oxaloacetate => Phosphoenolpyruvate. ATP + Oxaloacetate <=> ADP + Phosphoenolpyruvate + CO2 (R00341, EC 4.1.1.49). Catalysed by phosphoenolpyruvate carboxykinase (ATP): AFLA_001516.
(2) Phosphoenolpyruvate <=> 2-Phospho-D-glycerate. Reaction R00658 (AFLA_001643), as in step 9 of module M00001.
(3) 2-Phospho-D-glycerate <=> 3-Phospho-D-glycerate. Reaction R01518 (AFLA_004125), as in step 8 of module M00001.
(4) 3-Phospho-D-glycerate <=> 3-Phospho-D-glyceroyl phosphate. Reaction R01512 (AFLA_008875), as in step 7 of module M00001.
(5) 3-Phospho-D-glyceroyl phosphate <=> D-Glyceraldehyde 3-phosphate. Reaction R01061 (AFLA_000355, AFLA_007799, AFLA_010397), as in step 6 of module M00001.
(6) D-Glyceraldehyde 3-phosphate <=> Glycerone phosphate. Reaction R01015 (AFLA_005736, AFLA_009700), as in step 5 of module M00001.
(7) Glycerone phosphate + D-Glyceraldehyde 3-phosphate <=> D-Fructose 1,6-bisphosphate. Reaction R01068 (AFLA_000958, AFLA_004982, AFLA_008460, AFLA_011034, AFLA_011301, AFLA_013994), as in step 4 of module M00001.
(8) D-Fructose 1,6-bisphosphate => D-Fructose 6-phosphate. D-Fructose 1,6-bisphosphate + H2O <=> D-Fructose 6-phosphate + Orthophosphate (R00762, EC 3.1.3.11). Catalysed by fructose-1,6-bisphosphatase I: AFLA_000581.

Pyruvate oxidation, pyruvate => acetyl-CoA (module M00307, complete in this genome)
(1) Pyruvate + Thiamin diphosphate => 2-(alpha-Hydroxyethyl)thiamine diphosphate. Pyruvate + Thiamin diphosphate <=> 2-(alpha-Hydroxyethyl)thiamine diphosphate + CO2 (R00014, EC 1.2.4.1, 4.1.1.1). Catalysed by pyruvate dehydrogenase E1 component subunit alpha: AFLA_001398, AFLA_002678; pyruvate dehydrogenase E1 component subunit beta: AFLA_009132; pyruvate decarboxylase: AFLA_001027, AFLA_002466, AFLA_007673, AFLA_009166, AFLA_012410.
(2) 2-(alpha-Hydroxyethyl)thiamine diphosphate + Enzyme N6-(lipoyl)lysine <=> [Dihydrolipoyllysine-residue acetyltransferase] S-acetyldihydrolipoyllysine + Thiamin diphosphate (R03270, EC 1.2.4.1). Catalysed by pyruvate dehydrogenase E1 component subunit alpha: AFLA_001398, AFLA_002678; pyruvate dehydrogenase E1 component subunit beta: AFLA_009132.
(3) [Dihydrolipoyllysine-residue acetyltransferase] S-acetyldihydrolipoyllysine <=> Acetyl-CoA + Enzyme N6-(dihydrolipoyl)lysine. Acetyl-CoA + Enzyme N6-(dihydrolipoyl)lysine <=> CoA + [Dihydrolipoyllysine-residue acetyltransferase] S-acetyldihydrolipoyllysine (R02569, EC 2.3.1.12). Catalysed by pyruvate dehydrogenase E2 component (dihydrolipoyllysine-residue acetyltransferase): AFLA_003225.
* Alternative to steps 1-3: Pyruvate => Acetyl-CoA. Pyruvate + CoA + NAD+ <=> Acetyl-CoA + CO2 + NADH + H+ (R00209, EC 1.2.1.104). Catalysed by pyruvate dehydrogenase E1 component subunit alpha: AFLA_001398, AFLA_002678; pyruvate dehydrogenase E1 component subunit beta: AFLA_009132; dihydrolipoyl dehydrogenase: AFLA_007871; pyruvate dehydrogenase E2 component (dihydrolipoyllysine-residue acetyltransferase): AFLA_003225.
(4) Enzyme N6-(dihydrolipoyl)lysine <=> Enzyme N6-(lipoyl)lysine. Enzyme N6-(dihydrolipoyl)lysine + NAD+ <=> Enzyme N6-(lipoyl)lysine + NADH + H+ (R07618, EC 1.8.1.4). Catalysed by dihydrolipoyl dehydrogenase: AFLA_007871.

Further reactions
* alpha-D-Glucose <=> beta-D-Glucose (R01602, EC 5.1.3.3). Catalysed by aldose 1-epimerase: AFLA_002523, AFLA_010609.
* beta-D-Glucose => beta-D-Glucose 6-phosphate. ATP + beta-D-Glucose <=> ADP + beta-D-Glucose 6-phosphate (R01600, EC 2.7.1.1). Catalysed by hexokinase: AFLA_002775, AFLA_009327, AFLA_012843.
* alpha-D-Glucose 6-phosphate <=> beta-D-Glucose 6-phosphate (R02739, EC 5.1.3.15, 5.3.1.9). Catalysed by glucose-6-phosphate 1-epimerase: AFLA_007013; glucose-6-phosphate isomerase: AFLA_008062.
* alpha-D-Glucose 6-phosphate <=> beta-D-Fructose 6-phosphate (R02740, EC 5.3.1.9). Catalysed by glucose-6-phosphate isomerase: AFLA_008062.
* Acetate => Acetyl-CoA. ATP + Acetate + CoA <=> AMP + Diphosphate + Acetyl-CoA (R00235, EC 6.2.1.1). Catalysed by acetyl-CoA synthetase: AFLA_000557.
* 2-(alpha-Hydroxyethyl)thiamine diphosphate => Acetaldehyde. Acetaldehyde + Thiamin diphosphate <=> 2-(alpha-Hydroxyethyl)thiamine diphosphate (R00755, EC 4.1.1.1). Catalysed by pyruvate decarboxylase: AFLA_001027, AFLA_002466, AFLA_007673, AFLA_009166, AFLA_012410.
* Acetaldehyde <=> Acetate. Acetaldehyde + NAD+ + H2O <=> Acetate + NADH + H+ (R00710, EC 1.2.1.3). Catalysed by aldehyde dehydrogenase (NAD+): AFLA_004822, AFLA_005543, AFLA_006811, AFLA_007042, AFLA_010943.
* Ethanol <=> Acetaldehyde. Ethanol + NADP+ <=> Acetaldehyde + NADPH + H+ (R00746, EC 1.1.1.2). Catalysed by alcohol dehydrogenase (NADP+): AFLA_000932, AFLA_002586, AFLA_004181, AFLA_006805, AFLA_009058, AFLA_014162.
* Ethanol <=> Acetaldehyde. Ethanol + NAD+ <=> Acetaldehyde + NADH + H+ (R00754, EC 1.1.1.1). Catalysed by S-(hydroxymethyl)glutathione dehydrogenase / alcohol dehydrogenase: AFLA_002771, AFLA_004882, AFLA_005033; alcohol dehydrogenase, propanol-preferring: AFLA_000271, AFLA_001429, AFLA_002090, AFLA_002908, AFLA_005724, AFLA_010735, AFLA_012379, AFLA_013332, AFLA_014098.
* D-Glucose 1-phosphate <=> alpha-D-Glucose 6-phosphate (R00959, EC 5.4.2.2). Catalysed by phosphoglucomutase: AFLA_000938, AFLA_007872.

Modules complete in this genome
* Glycolysis, core module involving three-carbon compounds (M00002)
* Gluconeogenesis, oxaloacetate => fructose-6P (M00003)
* Glycolysis (Embden-Meyerhof pathway), glucose => pyruvate (M00001)
* Pyruvate oxidation, pyruvate => acetyl-CoA (M00307)
